Organism: Mangrovimicrobium sediminis. Proteins placed by automatic annotation (unreviewed entries).

Sub-pathway: CoA from (R)-pantothenate
Step 1 of 5: pantothenate kinase (EC 2.7.1.33). Genes: coaX (E4634_02015, A0A4Z0M8R5)
  (R)-pantothenate + ATP = (R)-4'-phosphopantothenate + ADP + H(+) [RHEA:16373]
Step 3 of 5: phosphopantothenoylcysteine decarboxylase (EC 4.1.1.36); phosphopantothenate--cysteine ligase (CTP) (EC 6.3.2.5). Genes: coaBC (E4634_14605, A0A4Z0M0C4)
  N-[(R)-4-phosphopantothenoyl]-L-cysteine + H(+) = (R)-4'-phosphopantetheine + CO2 [RHEA:16793]
  (R)-4'-phosphopantothenate + L-cysteine + CTP = N-[(R)-4-phosphopantothenoyl]-L-cysteine + CMP + diphosphate + H(+) [RHEA:19397]
Step 4 of 5: pantetheine-phosphate adenylyltransferase (EC 2.7.7.3). Genes: coaD (E4634_14575, A0A4Z0LZP6)
  (R)-4'-phosphopantetheine + ATP + H(+) = 3'-dephospho-CoA + diphosphate [RHEA:19801]
Step 5 of 5: dephospho-CoA kinase (EC 2.7.1.24). Genes: coaE (E4634_07910, A0A4Z0M425)
  3'-dephospho-CoA + ATP = ADP + CoA + H(+) [RHEA:18245]

Pathway: coenzyme A biosynthesis (cofactor biosynthesis) in Mangrovimicrobium sediminis.
